# Ubiquitin mediated proteolysis - Diprion similis
KEGG pathway dsm04120
Organism: Diprion similis (Eukaryotes > Animals > Insects > Hymenoptera)
The steps and any description are KEGG's general ones. This genome's genes are matched to them by orthology.
Class: Genetic Information Processing > Folding, sorting and degradation

Genes
* Ubi-p63E (124406949): polyubiquitin-A isoform X1 [K08770]
* RpL40 (124406633): ubiquitin-60S ribosomal protein L40 [K02927]
* RpS27A (124411917): ubiquitin-40S ribosomal protein S27a [K02977]
* Aos1 (124411517): SUMO-activating enzyme subunit 1 [K10684; EC 6.2.1.45]
* Uba2 (124416645): SUMO-activating enzyme subunit 2-like [K10685; EC 6.2.1.45]
* Uba3 (124406832): NEDD8-activating enzyme E1 catalytic subunit [K10686; EC 6.2.1.64]
* Ubc6 (124408560): ubiquitin-conjugating enzyme E2-17 kDa isoform X1 [K10573; EC 2.3.2.23]
* vih (124407154): ubiquitin-conjugating enzyme E2 [K06688; EC 2.3.2.23]
